# Pyruvate metabolism - Acidaminococcus fermentans
KEGG pathway afn00620
Organism: Acidaminococcus fermentans (Prokaryotes > Bacteria > other Bacillota > Acidaminococcus)
Derived from the reference map by orthology, which does not show that the pathway is active here.
Class: Metabolism > Carbohydrate metabolism

Phosphate acetyltransferase-acetate kinase pathway, acetyl-CoA => acetate (module M00579, complete in this genome)
1) Acetyl-CoA <=> Acetyl phosphate. Acetyl-CoA + Orthophosphate <=> CoA + Acetyl phosphate (R00230, EC 2.3.1.8). Catalysed by phosphate acetyltransferase: Acfer_1471.
2) Acetyl phosphate <=> Acetate. ATP + Acetate <=> ADP + Acetyl phosphate (R00315, EC 2.7.2.1). Catalysed by acetate kinase: Acfer_1400.

Further reactions
  Pyruvate <=> Acetyl-CoA. 2 Reduced ferredoxin + Acetyl-CoA + CO2 + 2 H+ <=> 2 Oxidized ferredoxin + Pyruvate + CoA (R01196, EC 1.2.7.1, 1.2.7.11). Catalysed by 2-oxoglutarate/2-oxoacid ferredoxin oxidoreductase subunit alpha: Acfer_0075; 2-oxoglutarate/2-oxoacid ferredoxin oxidoreductase subunit beta: Acfer_0076; pyruvate-ferredoxin/flavodoxin oxidoreductase: Acfer_0489.
  Pyruvate <=> Acetyl-CoA. Pyruvate + CoA + Oxidized flavodoxin <=> Acetyl-CoA + CO2 + Reduced flavodoxin (R10866, EC 1.2.8.1). Catalysed by pyruvate-ferredoxin/flavodoxin oxidoreductase: Acfer_0489.
  Pyruvate <=> Phosphoenolpyruvate. ATP + Pyruvate + H2O <=> AMP + Phosphoenolpyruvate + Orthophosphate (R00199, EC 2.7.9.2). Catalysed by pyruvate, water dikinase: Acfer_1785.
  Phosphoenolpyruvate => Pyruvate. ATP + Pyruvate <=> ADP + Phosphoenolpyruvate (R00200, EC 2.7.1.40). Catalysed by pyruvate kinase: Acfer_0557.
  Acetyl-CoA + Formate <=> Pyruvate. Acetyl-CoA + Formate <=> CoA + Pyruvate (R00212, EC 2.3.1.54). Catalysed by formate C-acetyltransferase: Acfer_0789.
  Acetyl-CoA => Acetoacetyl-CoA. 2 Acetyl-CoA <=> CoA + Acetoacetyl-CoA (R00238, EC 2.3.1.9). Catalysed by acetyl-CoA C-acetyltransferase: Acfer_0375, Acfer_1478.
  (S)-Malate <=> Pyruvate. (S)-Malate + NAD+ <=> Pyruvate + CO2 + NADH + H+ (R00214, EC 1.1.1.38). Catalysed by malate dehydrogenase (oxaloacetate-decarboxylating): Acfer_0693.
  Acetate <=> Acetyl-CoA. Succinyl-CoA + Acetate <=> Acetyl-CoA + Succinate (R10343, EC 2.8.3.18). Catalysed by succinyl-CoA:acetate CoA-transferase: Acfer_1838.
  Acetyl-CoA => alpha-Isopropylmalate. alpha-Isopropylmalate + CoA <=> Acetyl-CoA + 3-Methyl-2-oxobutanoic acid + H2O (R01213, EC 2.3.3.13). Catalysed by 2-isopropylmalate synthase: Acfer_1341.
  (R)-Lactate => Pyruvate. (R)-Lactate + 2 NAD+ + 2 Reduced ferredoxin <=> Pyruvate + 2 NADH + 2 Oxidized ferredoxin (R13049, EC 1.1.1.436). Catalysed by lactate dehydrogenase (NAD+,ferredoxin) subunit LctD: Acfer_0244.
  Oxaloacetate <=> Phosphoenolpyruvate. ATP + Oxaloacetate <=> ADP + Phosphoenolpyruvate + CO2 (R00341, EC 4.1.1.49). Catalysed by phosphoenolpyruvate carboxykinase (ATP): Acfer_1582.
  Phosphoenolpyruvate => Pyruvate. Nucleoside triphosphate + Pyruvate <=> NDP + Phosphoenolpyruvate (R02320, EC 2.7.1.40). Catalysed by pyruvate kinase: Acfer_0557.
  Oxaloacetate => Pyruvate. Oxaloacetate + 2 Sodium cation <=> Pyruvate + CO2 + 2 Sodium cation (R12212, EC 7.2.4.2). Catalysed by oxaloacetate decarboxylase (Na+ extruding) subunit alpha: Acfer_1362; carboxybiotin decarboxylase: Acfer_1500, Acfer_1834.
  (S)-Malate <=> Fumarate. (S)-Malate <=> Fumarate + H2O (R01082, EC 4.2.1.2). Catalysed by fumarate hydratase, class II: Acfer_2053.
  (S)-Malate => (S)-Lactate. (S)-Malate <=> (S)-Lactate + CO2 (R11074, EC 4.1.1.101). Catalysed by malolactic enzyme: Acfer_0014.
  (S)-Lactate <=> Pyruvate. (S)-Lactate + NAD+ <=> Pyruvate + NADH + H+ (R00703, EC 1.1.1.27). Catalysed by L-lactate dehydrogenase: Acfer_1037.
  (S)-Lactate => Pyruvate. (S)-Lactate + 2 NAD+ + 2 Reduced ferredoxin <=> Pyruvate + 2 NADH + 2 Oxidized ferredoxin (R13050, EC 1.1.1.436). Catalysed by lactate dehydrogenase (NAD+,ferredoxin) subunit LctD: Acfer_0244.
  Ethanol <=> Acetaldehyde. Ethanol + NAD+ <=> Acetaldehyde + NADH + H+ (R00754, EC 1.1.1.1). Catalysed by alcohol dehydrogenase: Acfer_0053.
  (R)-S-Lactoylglutathione => (R)-Lactate. (R)-S-Lactoylglutathione + H2O <=> Glutathione + (R)-Lactate (R01736, EC 3.1.2.6). Catalysed by hydroxyacylglutathione hydrolase: Acfer_0962, Acfer_1515.
  (R)-S-Lactoylglutathione <=> Methylglyoxal. (R)-S-Lactoylglutathione <=> Glutathione + Methylglyoxal (R02530, EC 4.4.1.5). Catalysed by lactoylglutathione lyase: Acfer_0826.

Modules complete in this genome
  Phosphate acetyltransferase-acetate kinase pathway, acetyl-CoA => acetate (M00579)
  Pyruvate oxidation, pyruvate => acetyl-CoA (M00307)
